# Chromatin organisation > DNA methylation > RNA-independent DNA methylation > chromatin remodeling factor (DDM1)

Organism: Tarenaya hassleriana
Source: MapMan bin assignment (PLAZA 5.0)

Genes assigned to this bin (1):
- THA.LOC104826939

Identifier: 12.5.2.1
Parent bin: Chromatin organisation > DNA methylation > RNA-independent DNA methylation
